Isoprenoid biosynthesis in Desulfurococcus amylolyticus 1221n

Genome GCF_000020905.1 (Crenarchaeota); 6 of 18 orthologous groups present.

- GldA, Glycerol dehydrogenase (COG0371; EC 1.1.1.6): DKAM_RS06270 (WP_083757844.1, 351 aa)
- PksG, 3-hydroxy-3-methylglutaryl CoA synthase (COG3425; EC 2.3.3.10): DKAM_RS01850 (WP_012608058.1, 352 aa)
- HMG1, Hydroxymethylglutaryl-CoA reductase (COG1257; EC 1.1.1.34): DKAM_RS03430 (WP_012608387.1, 427 aa)
- ERG12, Mevalonate kinase (COG1577; EC 2.7.1.36): DKAM_RS00630 (WP_012607802.1, 316 aa)
- LldD, Isopentenyl-diphosphate delta-isomerase (COG1304; EC 5.3.3.2): DKAM_RS06595 (WP_012609023.1, 390 aa)
- IspA, Geranylgeranyl pyrophosphate synthase (COG0142; EC 2.5.1.10): DKAM_RS07110 (WP_048058941.1, 366 aa)
Not found in this genome: GlpA (COG0578), GpsA (COG0240), DAK1 (COG2376), ERG8 (COG3890), MVD1 (COG3407), Idi (COG1443), Dxr (COG0743), IspD (COG1211), IspE (COG1947), IspF (COG0245), IspG (COG0821), IspH (COG0761)
